Organism: Bacillus manliponensis. Proteins placed by automatic annotation (unreviewed entries).

Member: beta-ketoacyl-[acyl-carrier-protein] synthase III (EC 2.3.1.180); branched-chain beta-ketoacyl-[acyl-carrier-protein] synthase (EC 2.3.1.300). Genes: fabH (BAMA_17335, A0A073K186)
  malonyl-[ACP] + acetyl-CoA + H(+) = 3-oxobutanoyl-[ACP] + CO2 + CoA [RHEA:12080]
  2-methylpropanoyl-CoA + malonyl-[ACP] + H(+) = 4-methyl-3-oxopentanoyl-[ACP] + CO2 + CoA [RHEA:42268]
  butanoyl-CoA + malonyl-[ACP] + H(+) = 3-oxohexanoyl-[ACP] + CO2 + CoA [RHEA:42248]
  3-methylbutanoyl-CoA + malonyl-[ACP] + H(+) = 5-methyl-3-oxohexanoyl-[ACP] + CO2 + CoA [RHEA:42272]
  hexanoyl-CoA + malonyl-[ACP] + H(+) = 3-oxooctanoyl-[ACP] + CO2 + CoA [RHEA:42256]
  propanoyl-CoA + malonyl-[ACP] + H(+) = 3-oxopentanoyl-[ACP] + CO2 + CoA [RHEA:42244]
  (2S)-2-methylbutanoyl-CoA + malonyl-[ACP] + H(+) = (4S)-4-methyl-3-oxohexanoyl-[ACP] + CO2 + CoA [RHEA:42276]
  pentanoyl-CoA + malonyl-[ACP] + H(+) = 3-oxoheptanoyl-[ACP] + CO2 + CoA [RHEA:42252]
  heptanoyl-CoA + malonyl-[ACP] + H(+) = 3-oxononanoyl-[ACP] + CO2 + CoA [RHEA:42260]
Member: 3-oxoacyl-[acyl-carrier-protein] reductase (EC 1.1.1.100). Genes: BAMA_03240 (A0A073JX24), BAMA_08610 (A0A073K2S2)
  a (3R)-hydroxyacyl-[ACP] + NADP(+) = a 3-oxoacyl-[ACP] + NADPH + H(+) [RHEA:17397]
Member: beta-ketoacyl-[acyl-carrier-protein] synthase I (EC 2.3.1.41); beta-ketoacyl-[acyl-carrier-protein] synthase II (EC 2.3.1.179). Genes: BAMA_00655 (A0A073K1V5), BAMA_00690 (A0A073K497), BAMA_17340 (A0A073KD11)
  a fatty acyl-[ACP] + malonyl-[ACP] + H(+) = a 3-oxoacyl-[ACP] + holo-[ACP] + CO2 [RHEA:22836]
  (9Z)-hexadecenoyl-[ACP] + malonyl-[ACP] + H(+) = 3-oxo-(11Z)-octadecenoyl-[ACP] + holo-[ACP] + CO2 [RHEA:55040]
Other members. Genes: BAMA_23065 (A0A073JW52), acpP (BAMA_08605, A0A073K2Y5), BAMA_10285 (A0A073K3T2)

Pathway: fatty acid biosynthesis (lipid metabolism) in Bacillus manliponensis.
